# Nucleotide metabolism > deoxynucleotides > catabolism > deoxyuridine triphosphatase (DUT)

Organism: Triticum aestivum
Source: MapMan bin assignment (PLAZA 5.0)

Genes assigned to this bin (7):
LOC123087319, LOC123106345, LOC123115445, LOC123124114, TraesCS4B03G0040900, TraesCS4D03G0028900, TraesCS7B03G0233600

Identifier: 6.3.3.2
Parent bin: Nucleotide metabolism > deoxynucleotides > catabolism
